Pathway: Aminobenzoate degradation - Parasphingopyxis sp. CP4
KEGG pathway parp00627
Organism: Parasphingopyxis sp. CP4 (Prokaryotes > Bacteria > Alphaproteobacteria > Parasphingopyxis)
Derived from the reference map by orthology, which does not show that the pathway is active here.
Class: Metabolism > Xenobiotics biodegradation and metabolism

[Reactions]
* Crotonoyl-CoA => (S)-3-Hydroxybutanoyl-CoA. (S)-3-Hydroxybutanoyl-CoA <=> Crotonoyl-CoA + H2O (R03026, EC 4.2.1.17). Catalysed by enoyl-CoA hydratase: HFP51_06455, HFP51_13665.
* Thiobenzamide => Thiobenzamide S-oxide. Thiobenzamide + Oxygen + NADPH + H+ <=> Thiobenzamide S-oxide + NADP+ + H2O (R07836, EC 1.14.13.-). Catalysed by monooxygenase: HFP51_02160.
* Thiobenzamide S-oxide => Thiobenzamide S,S-dioxide. Thiobenzamide S-oxide + NADPH + H+ + Oxygen <=> Thiobenzamide S,S-dioxide + NADP+ + H2O (R07837, EC 1.14.13.-). Catalysed by monooxygenase: HFP51_02160.
* Benzonitrile => Benzoate. Benzonitrile + 2 H2O <=> Benzoate + Ammonia (R05591, EC 3.5.5.1). Catalysed by nitrilase: HFP51_05250.
* Benzamide => Benzoate. Benzamide + H2O <=> Benzoate + Ammonia (R05590, EC 3.5.1.4). Catalysed by amidase: HFP51_13785.

[Compounds on the reference map, across all species]
Catechol; Anthranilate; Phenol; 4-Hydroxybenzoate; Benzoate; 2,3-Dihydroxybenzoate; 3,4-Dihydroxybenzoate; Benzaldehyde; Aniline; p-Benzoquinone; Benzoyl-CoA; Hydroquinone; 4-Aminobenzoate; 3-Hydroxyanthranilate; 4-Hydroxybenzaldehyde; 4-Hydroxy-3-methoxy-benzaldehyde; 4-Nitrophenol; Crotonoyl-CoA; 1,2,3-Trihydroxybenzene; (S)-3-Hydroxybutanoyl-CoA; Gallate; o-Methoxyphenol; (R)-Mandelate; (S)-Mandelate; 2-Aminophenol; alpha-Oxo-benzeneacetic acid; Phloroglucinol; 2-Maleylacetate; 4-Nitrocatechol; Anthraniloyl-CoA; 4-Hydroxyaniline; Hydroxylaminobenzene; Phenolic phosphate; Benzene-1,2,4-triol; 4-Hydroxybenzoyl-CoA; (S)-4-Hydroxymandelate; 4-Nitrophenyl phosphate; 4-Hydroxyphenylglyoxylate; 2-Pyrone-4,6-dicarboxylate; 2-Aminomuconate semialdehyde; (1E)-4-Oxobut-1-ene-1,2,4-tricarboxylate; 4-Carboxy-2-hydroxymuconate semialdehyde; 2-Amino-5-oxocyclohex-1-enecarbonyl-CoA; 3-O-Methylgallate; Benzoyl phosphate; Vanillyl alcohol; 4-Aminobenzenesulfonate; Terephthalate; Parathion; Aminoparathion; Paraoxon; Diethylthiophosphoric acid; Diethylphosphoric acid; Vanillate; 4-Carboxy-4'-sulfoazobenzene; 4-Sulfocatechol; 3-Sulfomuconate; 4-Sulfolactone; Dihydrophloroglucinol; Nitrobenzene; Nitrosobenzene; 2-Hydroxy-1,4-benzoquinone; (R)-Mandelamide; 1,4-Cyclohexanedione; Benzonitrile; Benzamide; Syringic acid; 3-Nitrophenol; 3-Hydroxyaminophenol; Aminohydroquinone; Phenylboronic acid; o-Nitrobenzoate; o-Hydroxylaminobenzoate; Cyclopropanecarboxylate; Cyclopropanecarboxyl-CoA; 3-Hydroxy-5-oxohexanoate; 3-Hydroxy-5-oxohexanoyl-CoA; Thiobenzamide; Thiobenzamide S-oxide; Thiobenzamide S,S-dioxide; 5-Carboxyvanillic acid; 4-Carboxy-2-hydroxy-6-methoxy-6-oxohexa-2,4-dienoate; 5,5'-Dehydrodivanillate; 2,2',3-Trihydroxy-3'-methoxy-5,5'-dicarboxybiphenyl; 4-[2-(5-Carboxy-2-hydroxy-3-methoxyphenyl)-2-oxoethylidene]-2-hydroxy-2-pentenedioate; 4-Aminocatechol; 4-Nitrobenzoate; 4-Hydroxylaminobenzoate

[Related pathways]
* Benzoate degradation; Tryptophan metabolism
